Organism: Actinoplanes octamycinicus. Proteins placed by automatic annotation (unreviewed entries).

Sub-pathway: N(2)-acetyl-L-ornithine from L-glutamate
Step 1 of 4: amino-acid N-acetyltransferase (EC 2.3.1.1); glutamate N-acetyltransferase (EC 2.3.1.35). Genes: argJ (BJY16_008873, A0A7W7MCR1)
  L-glutamate + acetyl-CoA = N-acetyl-L-glutamate + CoA + H(+) [RHEA:24292]
  N(2)-acetyl-L-ornithine + L-glutamate = N-acetyl-L-glutamate + L-ornithine [RHEA:15349]
Step 2 of 4: acetylglutamate kinase (EC 2.7.2.8). Genes: argB (BJY16_008872, A0A7W7MCS5)
  N-acetyl-L-glutamate + ATP = N-acetyl-L-glutamyl 5-phosphate + ADP [RHEA:14629]
Step 3 of 4: N-acetyl-gamma-glutamyl-phosphate reductase (EC 1.2.1.38). Genes: argC (BJY16_008874, A0A7W7H7F9)
  N-acetyl-L-glutamate 5-semialdehyde + phosphate + NADP(+) = N-acetyl-L-glutamyl 5-phosphate + NADPH + H(+) [RHEA:21588]
Step 4 of 4: acetylornithine transaminase (EC 2.6.1.11). Genes: argD (BJY16_008871, A0A7W7MCR0)
  N(2)-acetyl-L-ornithine + 2-oxoglutarate = N-acetyl-L-glutamate 5-semialdehyde + L-glutamate [RHEA:18049]

Sub-pathway: carbamoyl phosphate from bicarbonate
Step 1 of 1: carbamoyl-phosphate synthase (glutamine-hydrolyzing) (EC 6.3.5.5). Genes: carA (BJY16_008928, A0A7W7H7T7)
  hydrogencarbonate + L-glutamine + 2 ATP + H2O = carbamoyl phosphate + L-glutamate + 2 ADP + phosphate + 2 H(+) [RHEA:18633]
  L-glutamine + H2O = L-glutamate + NH4(+) [RHEA:15889]
Step 1 of 1: carbamoyl-phosphate synthase (glutamine-hydrolyzing) (EC 6.3.5.5); carbamoyl-phosphate synthase (ammonia) (EC 6.3.4.16). Genes: carB (BJY16_008927, A0A7W7H7J2)
  hydrogencarbonate + L-glutamine + 2 ATP + H2O = carbamoyl phosphate + L-glutamate + 2 ADP + phosphate + 2 H(+) [RHEA:18633]
  hydrogencarbonate + NH4(+) + 2 ATP = carbamoyl phosphate + 2 ADP + phosphate + 2 H(+) [RHEA:18029]

Sub-pathway: L-arginine from L-ornithine and carbamoyl phosphate
Step 3 of 3: argininosuccinate lyase (EC 4.3.2.1). Genes: argH (BJY16_008863, A0A7W7H7K4)
  2-(N(omega)-L-arginino)succinate = fumarate + L-arginine [RHEA:24020]

Not placed at a step:
Other members. Genes: BJY16_008867 (A0A7W7H7F2), argR (BJY16_008869, A0A7W7MD65)

Pathway: L-arginine biosynthesis (amino-acid biosynthesis) in Actinoplanes octamycinicus.
